Peptidoglycan recycling in Faunimonas pinastri

Class: Cell wall biogenesis. Proteins placed by automatic annotation (unreviewed entries).

Member: anhydro-N-acetylmuramic acid kinase (EC 2.7.1.170). Genes: anmK (SAMN05216548_102279, A0A1H9CX91)
  1,6-anhydro-N-acetyl-beta-muramate + ATP + H2O = N-acetyl-D-muramate 6-phosphate + ADP + H(+) [RHEA:24952]
